Pathway: Flagellar assembly - Pectobacterium polonicum
KEGG pathway ppoo02040
Organism: Pectobacterium polonicum (Prokaryotes > Bacteria > Enterobacteria > Pectobacterium)
The steps and any description are KEGG's general ones. This genome's genes are matched to them by orthology.
Only part of this genome's gene assignments is listed here.
Class: Cellular Processes > Cell motility

Genes:
* flgA (LW347_13275): flagellar basal body P-ring formation protein FlgA [K02386]
* flgB (LW347_13270): flagellar basal-body rod protein FlgB [K02387]
* flgC (LW347_13265): flagellar basal-body rod protein FlgC [K02388]
* flgD (LW347_13260): flagellar basal-body rod modification protein FlgD [K02389]
* flgE (LW347_13255): flagellar hook protein FlgE [K02390]
* flgG (LW347_13245): flagellar basal-body rod protein FlgG [K02392]
* flgH (LW347_13240): flagellar L-ring protein FlgH [K02393]
* flgJ (LW347_13230): peptidoglycan hydrolase FlgJ [K02395]
* flgK (LW347_13225): flagellar hook-associated protein 1 [K02396]
* flgL (LW347_13220): flagellar hook-associated protein 3 FlgL [K02397]
* flgM (LW347_13280): negative regulator of flagellin synthesis FlgM [K02398]
* flgN (LW347_13285): flagellar biosynthesis protein FlgN [K02399]
* flhA (LW347_13295): flagellar biosynthesis protein FlhA [K02400]
* flhB (LW347_13300): flagellar biosynthesis protein FlhB [K02401]
* flhC (LW347_13350): flagellar transcriptional activator FlhC [K02402]
* flhD (LW347_13355): flagellar transcriptional activator FlhD [K02403]
* fliD (LW347_13135): flagellar hook-associated protein 2 [K02407]
* fliE (LW347_13150): flagellar hook-basal body complex protein FliE [K02408]
* fliF (LW347_13155): flagellar M-ring protein FliF [K02409]
* fliG (LW347_13160): flagellar motor switch protein FliG [K02410]
* fliH (LW347_13165): flagellar assembly protein FliH [K02411]
* fliI (LW347_13170): flagellum-specific ATP synthase [K02412; EC 7.4.2.8]
* fliJ (LW347_13175): flagellar protein FliJ [K02413]
* LW347_13180: flagellar hook-length control protein FliK [K02414]
* fliL (LW347_13185): flagellar protein FliL [K02415]
* fliM (LW347_13190): flagellar motor switch protein FliM [K02416]
* fliN (LW347_13195): flagellar motor switch protein FliN [K02417]
* fliO (LW347_13200): flagellar protein FliO/FliZ [K02418]
* fliP (LW347_13205): flagellar biosynthesis protein FliP [K02419]
* fliQ (LW347_13210): flagellar biosynthesis protein FliQ [K02420]
* fliR (LW347_13215): flagellar biosynthesis protein FliR [K02421]
* fliS (LW347_13140): flagellar secretion chaperone FliS [K02422]
* fliT (LW347_13145): flagellar protein FliT [K02423]
* fliZ (LW347_13015): regulator of sigma S factor FliZ [K02425]
* motA (LW347_13345): chemotaxis protein MotA [K02556]
* motB (LW347_13340): chemotaxis protein MotB [K02557]
* rpoD (LW347_03195): RNA polymerase primary sigma factor [K03086]
* rpoN (LW347_01710): RNA polymerase sigma-54 factor [K03092]
* LW347_13290: flagellar protein FlhE [K03516]
